EMBL GEMs Winogradskyella jejuensis DSM 25330: Transport, Outer Membrane Porin
Organism: Winogradskyella jejuensis DSM 25330
53 reactions and 3 genes.
The model file names no subsystems; reactions are grouped by the subsystem or pathway that their identifiers have in BiGG, VMH, KEGG or MetaCyc, so a group may be only a fragment of its pathway.

1. Acetoacetate transport via diffusion (extracellular to periplasm)
   Acetoacetate [extracellular space] ⇌ Acetoacetate [periplasm]

2. Acetate transport via diffusion (extracellular to periplasm)
   Acetate [extracellular space] ⇌ Acetate [periplasm]
   Genes: WP_073084044.1 or WP_073084457.1

3. L-asparagine transport via diffusion (extracellular to periplasm)
   L-Asparagine [extracellular space] ⇌ L-Asparagine [periplasm]

4. Arsenite transport via diffusion (extracellular to periplasm)
   Arsenite [extracellular space] ⇌ Arsenite [periplasm]

5. Butyrate transport via diffusion (extracellular to periplasm)
   Butyrate (n-C4:0) [extracellular space] ⇌ Butyrate (n-C4:0) [periplasm]
   Genes: WP_073084044.1 or WP_073084457.1

6. Calcium (Ca+2) transport via diffusion (extracellular to periplasm), EC 3.6.3.8
   Calcium [extracellular space] ⇌ Calcium [periplasm]
   Genes: WP_073084044.1 or WP_073084457.1

7. Cadmium (Cd+2) transport via diffusion (extracellular to periplasm)
   Cadmium [extracellular space] ⇌ Cadmium [periplasm]
   Genes: WP_073084044.1 or WP_073084457.1

8. Chloride (Cl-1) transport via diffusion (extracellular to periplasm)
   Chloride [extracellular space] ⇌ Chloride [periplasm]
   Genes: WP_073084044.1 or WP_073084457.1

9. CO2 transport via diffusion (extracellular to periplasm)
   CO2 [extracellular space] ⇌ CO2 [periplasm]
   Genes: WP_073084044.1 or WP_073084457.1

10. Copper (Cu+2) transport via diffusion (extracellular to periplasm)
   Cu2+ [extracellular space] ⇌ Cu2+ [periplasm]
   Genes: WP_073084044.1 or WP_073084457.1

11. Decanoate transport via diffusion (extracellular to periplasm)
   Decanoate (n-C10:0) [extracellular space] ⇌ Decanoate (n-C10:0) [periplasm]

12. Ethanol transport via diffusion (extracellular to periplasm)
   Ethanol [extracellular space] ⇌ Ethanol [periplasm]
   Genes: WP_073084044.1 or WP_073084457.1

13. Iron (II) transport via diffusion (extracellular to periplasm)
   Fe2+ [extracellular space] ⇌ Fe2+ [periplasm]
   Genes: WP_073084044.1 or WP_073084457.1

14. Iron (III) transport via diffusion (extracellular to periplasm)
   Fe3+ [extracellular space] ⇌ Fe3+ [periplasm]
   Genes: WP_073084044.1 or WP_073084457.1

15. Formate transport via diffusion (extracellular to periplasm)
   Formate [extracellular space] ⇌ Formate [periplasm]
   Genes: WP_073084044.1 or WP_073084457.1

16. D-glucose 1-phosphate transport via diffusion
   D-Glucose 1-phosphate [extracellular space] ⇌ D-Glucose 1-phosphate [periplasm]

17. Glycero-3-phosphoethanolamine transport via diffusion (extracellular to periplasm)
   Sn-Glycero-3-phosphoethanolamine [extracellular space] ⇌ Sn-Glycero-3-phosphoethanolamine [periplasm]

18. Glycerophoglycerol transport via diffusion (extracellular to periplasm)
   Glycerophosphoglycerol [extracellular space] ⇌ Glycerophosphoglycerol [periplasm]

19. D-galactose 1-phosphate transport via diffusion (extracellular to periplasm)
   Alpha-D-Galactose 1-phosphate [extracellular space] ⇌ Alpha-D-Galactose 1-phosphate [periplasm]

20. D-galactose transport via diffusion (extracellular to periplasm)
   D-Galactose [extracellular space] ⇌ D-Galactose [periplasm]

21. D-gluconate transport via diffusion (extracellular to periplasm)
   D-Gluconate [extracellular space] ⇌ D-Gluconate [periplasm]

22. D-glucuronat transport via diffusion (extracellular to periplasm)
   D-Glucuronate [extracellular space] ⇌ D-Glucuronate [periplasm]
   Genes: WP_073084044.1 or WP_073084457.1

23. L-glutamine transport via diffusion (extracellular to periplasm)
   L-Glutamine [extracellular space] ⇌ L-Glutamine [periplasm]

24. Glycerol transport via diffusion (extracellular to periplasm)
   Glycerol [extracellular space] ⇌ Glycerol [periplasm]
   Genes: WP_073084044.1 or WP_073084457.1

25. Glutathione transport via diffusion (extracellular to periplasm)
   Reduced glutathione [extracellular space] ⇌ Reduced glutathione [periplasm]

26. H2O transport via diffusion (extracellular to periplasm)
   H2O [extracellular space] ⇌ H2O [periplasm]
   Genes: WP_073084044.1 or WP_073084457.1 or WP_073085588.1 (can also be spontaneous)

27. Hydrogen transport via diffusion (extracellular to periplasm)
   H2 [extracellular space] ⇌ H2 [periplasm]
   Genes: WP_073084044.1 or WP_073084457.1

28. Proton transport via diffusion (extracellular to periplasm)
   H+ [extracellular space] ⇌ H+ [periplasm]
   Genes: WP_073084044.1 or WP_073084457.1

29. Hexanoate transport via diffusion (extracellular to periplasm)
   Hexanoate (n-C6:0) [extracellular space] ⇌ Hexanoate (n-C6:0) [periplasm]

30. Hypoxanthine transport via diffusion (extracellular to periplasm)
   Hypoxanthine [extracellular space] ⇌ Hypoxanthine [periplasm]
   Genes: WP_073084044.1 or WP_073084457.1

31. L-isoleucine transport via diffusion (extracellular to periplasm)
   L-Isoleucine [extracellular space] ⇌ L-Isoleucine [periplasm]
   Genes: WP_073084044.1 or WP_073084457.1

32. Inositol transport via diffusion (extracellular to periplasm)
   Myo-Inositol [extracellular space] ⇌ Myo-Inositol [periplasm]

33. Potassium transport via diffusion (extracellular to periplasm)
   Potassium [extracellular space] ⇌ Potassium [periplasm]
   Genes: WP_073084044.1 or WP_073084457.1

34. L-alanyl-L-glutamate transport via diffusion (extracellular to periplasm)
   L-alanine-L-glutamate [extracellular space] ⇌ L-alanine-L-glutamate [periplasm]

35. L-leucine transport via diffusion (extracellular to periplasm)
   L-Leucine [extracellular space] ⇌ L-Leucine [periplasm]
   Genes: WP_073084044.1 or WP_073084457.1

36. L-lysine transport via diffusion (extracellular to periplasm)
   L-Lysine [extracellular space] ⇌ L-Lysine [periplasm]
   Genes: WP_073084044.1 or WP_073084457.1

37. Methanol transport via diffusion (extracellular to periplasm)
   Methanol [extracellular space] ⇌ Methanol [periplasm]
   Genes: WP_073084044.1 or WP_073084457.1

38. Magnesium (Mg+2) transport via diffusion (extracellular to periplasm)
   Magnesium [extracellular space] ⇌ Magnesium [periplasm]
   Genes: WP_073084044.1 or WP_073084457.1

39. Molybdate transport via diffusion (extracellular to periplasm)
   Molybdate [extracellular space] ⇌ Molybdate [periplasm]
   Genes: WP_073084044.1 or WP_073084457.1

40. Sodium transport via diffusion (extracellular to periplasm)
   Sodium [extracellular space] ⇌ Sodium [periplasm]
   Genes: WP_073084044.1 or WP_073084457.1

41. Ammonia transport via diffusion (extracellular to periplasm)
   Ammonium [extracellular space] ⇌ Ammonium [periplasm]
   Genes: WP_073084044.1 or WP_073084457.1 (can also be spontaneous)

42. Nickel transport via diffusion (extracellular to periplasm)
   Nickel [extracellular space] ⇌ Nickel [periplasm]
   Genes: WP_073084044.1 or WP_073084457.1

43. Nitrite transport via diffusion (extracellular to periplasm)
   Nitrite [extracellular space] ⇌ Nitrite [periplasm]
   Genes: WP_073084044.1 or WP_073084457.1

44. Nitrate transport via diffusion (extracellular to periplasm)
   Nitrate [extracellular space] ⇌ Nitrate [periplasm]
   Genes: WP_073084044.1 or WP_073084457.1

45. Octanoate transport via diffusion (extracellular to periplasm)
   Octanoate (n-C8:0) [extracellular space] ⇌ Octanoate (n-C8:0) [periplasm]

46. Phosphate transport via diffusion (extracellular to periplasm)
   Phosphate [extracellular space] ⇌ Phosphate [periplasm]
   Genes: WP_073084044.1 or WP_073084457.1

47. Propionate transport via diffusion
   Propionate (n-C3:0) [extracellular space] ⇌ Propionate (n-C3:0) [periplasm]
   Genes: WP_073084044.1 or WP_073084457.1

48. L-Prolinylglycine transport via diffusion (extracellular to periplasm)
   L-Prolinylglycine [extracellular space] ⇌ L-Prolinylglycine [periplasm]

49. Putrescine transport via diffusion (extracellular to periplasm)
   Putrescine [extracellular space] ⇌ Putrescine [periplasm]

50. Pyruvate transport via diffusion (extracellular to periplasm)
   Pyruvate [extracellular space] ⇌ Pyruvate [periplasm]
   Genes: WP_073084044.1 or WP_073084457.1

51. Sulfate transport via diffusion (extracellular to periplasm)
   Sulfate [extracellular space] ⇌ Sulfate [periplasm]
   Genes: WP_073084044.1 or WP_073084457.1

52. L-valine transport via diffusion (extracellular to periplasm)
   L-Valine [extracellular space] ⇌ L-Valine [periplasm]
   Genes: WP_073084044.1 or WP_073084457.1

53. Zinc (Zn+2) transport via diffusion (extracellular to periplasm)
   Zinc [extracellular space] ⇌ Zinc [periplasm]
   Genes: WP_073084044.1 or WP_073084457.1

Genes: WP_073084044.1, WP_073084457.1, WP_073085588.1